L-phenylalanine biosynthesis in Lautropia mirabilis ATCC 51599

Class: Amino-acid biosynthesis. Proteins placed by automatic annotation (unreviewed entries).

Sub-pathway: phenylpyruvate from prephenate
Step 1 of 1: prephenate dehydratase (EC 4.2.1.51); chorismate mutase (EC 5.4.99.5). Genes: pheA (HMPREF0551_1400, E7RXI7)
  prephenate + H(+) = 3-phenylpyruvate + CO2 + H2O [RHEA:21648]
  chorismate = prephenate [RHEA:13897]
